Porphyrin metabolism - Fulvivirga ulvae
KEGG pathway fua00860
Organism: Fulvivirga ulvae (Prokaryotes > Bacteria > Bacteroidota > Fulvivirga)
The steps and any description are KEGG's general ones. This genome's genes are matched to them by orthology.
Class: Metabolism > Metabolism of cofactors and vitamins

[Heme biosynthesis, plants and bacteria, glutamate => heme (module M00121, complete in this genome)]
1. L-Glutamate => L-Glutamyl-tRNA(Glu). tRNA(Glu) + L-Glutamate + ATP <=> L-Glutamyl-tRNA(Glu) + Diphosphate + AMP (R05578, EC 6.1.1.17). Catalysed by glutamyl-tRNA synthetase: gltX (LVD17_11650).
2. L-Glutamyl-tRNA(Glu) => (S)-4-Amino-5-oxopentanoate. L-Glutamyl-tRNA(Glu) + NADPH + H+ <=> (S)-4-Amino-5-oxopentanoate + tRNA(Glu) + NADP+ (R04109, EC 1.2.1.70). Catalysed by glutamyl-tRNA reductase: hemA (LVD17_14100), hemA (LVD17_17790).
3. (S)-4-Amino-5-oxopentanoate => 5-Aminolevulinate. 5-Aminolevulinate <=> (S)-4-Amino-5-oxopentanoate (R02272, EC 5.4.3.8). Catalysed by glutamate-1-semialdehyde 2,1-aminomutase: hemL (LVD17_01050).
4. 5-Aminolevulinate => Porphobilinogen. 2 5-Aminolevulinate <=> Porphobilinogen + 2 H2O (R00036, EC 4.2.1.24). Catalysed by porphobilinogen synthase: hemB (LVD17_06770).
5. Porphobilinogen => Hydroxymethylbilane. 4 Porphobilinogen + H2O <=> Hydroxymethylbilane + 4 Ammonia (R00084, EC 2.5.1.61). Catalysed by hydroxymethylbilane synthase: hemC (LVD17_04660).
6. Hydroxymethylbilane => Uroporphyrinogen III. Hydroxymethylbilane <=> Uroporphyrinogen III + H2O (R03165, EC 4.2.1.75). Catalysed by uroporphyrinogen-III synthase: LVD17_10420.
7. Uroporphyrinogen III => Coproporphyrinogen III. Uroporphyrinogen III <=> Coproporphyrinogen III + 4 CO2 (R03197, EC 4.1.1.37). Catalysed by uroporphyrinogen decarboxylase: hemE (LVD17_11275).
8. Coproporphyrinogen III => Protoporphyrinogen IX. Coproporphyrinogen III + Oxygen <=> Protoporphyrinogen IX + 2 CO2 + 2 H2O (R03220, EC 1.3.3.3). Catalysed by coproporphyrinogen III oxidase: hemF (LVD17_18930). Alternatively: Coproporphyrinogen III + 2 S-Adenosyl-L-methionine <=> Protoporphyrinogen IX + 2 CO2 + 2 L-Methionine + 2 5'-Deoxyadenosine (R06895, EC 1.3.98.3). Catalysed by oxygen-independent coproporphyrinogen III oxidase: hemN (LVD17_19500).
9. Protoporphyrinogen IX => Protoporphyrin. Protoporphyrinogen IX + 3 Acceptor <=> Protoporphyrin + 3 Reduced acceptor (R12605, EC 1.3.99.-). Catalysed by protoporphyrinogen IX oxidase: LVD17_05595.
10. Protoporphyrin => Heme. Protoporphyrin + Fe2+ <=> Heme + 2 H+ (R00310, EC 4.98.1.1). Catalysed by protoporphyrin/coproporphyrin ferrochelatase: hemH (LVD17_10555), hemH (LVD17_17795).

[Cobalamin biosynthesis, cobyrinate a,c-diamide => cobalamin (module M00122, complete in this genome)]
1. Cob(II)yrinate a,c diamide => Adenosyl cobyrinate a,c diamide. 2 ATP + 2 Cob(II)yrinate a,c diamide + [Reduced NADPH---hemoprotein reductase] <=> 2 Triphosphate + 2 Adenosyl cobyrinate a,c diamide + [Oxidized NADPH---hemoprotein reductase] (R12184, EC 2.5.1.17). Catalysed by cob(I)alamin adenosyltransferase: LVD17_04130, LVD17_09200.
2. Adenosyl cobyrinate a,c diamide => Adenosyl cobyrinate hexaamide. Adenosyl cobyrinate a,c diamide + 4 L-Glutamine + 4 ATP + 4 H2O <=> Adenosyl cobyrinate hexaamide + 4 L-Glutamate + 4 Orthophosphate + 4 ADP (R05225, EC 6.3.5.10). Catalysed by adenosylcobyric acid synthase: LVD17_09275.
3. Adenosyl cobyrinate hexaamide => Adenosyl cobinamide. ATP + Adenosyl cobyrinate hexaamide + (R)-1-Aminopropan-2-ol <=> ADP + Orthophosphate + Adenosyl cobinamide (R07302, EC 6.3.1.10). Catalysed by adenosylcobinamide-phosphate synthase: cbiB (LVD17_09265).
4. Adenosyl cobinamide => Adenosyl cobinamide phosphate. Adenosyl cobinamide + ATP <=> Adenosyl cobinamide phosphate + ADP (R05221, EC 2.7.1.156). Catalysed by adenosylcobinamide kinase / adenosylcobinamide-phosphate guanylyltransferase: LVD17_05125. Alternatively: Adenosyl cobinamide + GTP <=> Adenosyl cobinamide phosphate + GDP (R06558, EC 2.7.1.156). Catalysed by adenosylcobinamide kinase / adenosylcobinamide-phosphate guanylyltransferase: LVD17_05125.
Alternative to steps 3-4: Adenosyl cobyrinate hexaamide => Adenosyl cobinamide phosphate. Adenosyl cobyrinate hexaamide + D-1-Aminopropan-2-ol O-phosphate + ATP <=> Adenosyl cobinamide phosphate + ADP + Orthophosphate (R06529, EC 6.3.1.10). Catalysed by adenosylcobinamide-phosphate synthase: cbiB.
5. Adenosyl cobinamide phosphate => Adenosine-GDP-cobinamide. Adenosyl cobinamide phosphate + GTP <=> Adenosine-GDP-cobinamide + Diphosphate (R05222, EC 2.7.7.62). Catalysed by adenosylcobinamide kinase / adenosylcobinamide-phosphate guanylyltransferase: LVD17_05125.
6. New starting compound: Dimethylbenzimidazole => N1-(5-Phospho-alpha-D-ribosyl)-5,6-dimethylbenzimidazole. Nicotinate D-ribonucleotide + Dimethylbenzimidazole <=> Nicotinate + N1-(5-Phospho-alpha-D-ribosyl)-5,6-dimethylbenzimidazole + H+ (R04148, EC 2.4.2.21). Catalysed by nicotinate-nucleotide--dimethylbenzimidazole phosphoribosyltransferase: cobT (LVD17_05120).
7. N1-(5-Phospho-alpha-D-ribosyl)-5,6-dimethylbenzimidazole => alpha-Ribazole. N1-(5-Phospho-alpha-D-ribosyl)-5,6-dimethylbenzimidazole + H2O <=> alpha-Ribazole + Orthophosphate (R04594, EC 3.1.3.73). Catalysed by alpha-ribazole phosphatase: cobC (LVD17_05110).
8. Adenosine-GDP-cobinamide + alpha-Ribazole => Cobamide coenzyme. Cobamide coenzyme + GMP <=> Adenosine-GDP-cobinamide + alpha-Ribazole (R05223, EC 2.7.8.26). Catalysed by adenosylcobinamide-GDP ribazoletransferase: LVD17_05115.

[Siroheme biosynthesis, glutamyl-tRNA => siroheme (module M00846, partly present)]
1. L-Glutamyl-tRNA(Glu) => (S)-4-Amino-5-oxopentanoate. Reaction R04109 (hemA), as in step 2 of module M00121.
2. (S)-4-Amino-5-oxopentanoate => 5-Aminolevulinate. Reaction R02272 (hemL), as in step 3 of module M00121.
3. 5-Aminolevulinate => Porphobilinogen. Reaction R00036 (hemB), as in step 4 of module M00121.
4. Porphobilinogen => Hydroxymethylbilane. Reaction R00084 (hemC), as in step 5 of module M00121.
5. Hydroxymethylbilane => Uroporphyrinogen III. Reaction R03165 (LVD17_10420), as in step 6 of module M00121.
6. Uroporphyrinogen III => Precorrin 2. 2 S-Adenosyl-L-methionine + Uroporphyrinogen III <=> 2 S-Adenosyl-L-homocysteine + Precorrin 2 (R03194, EC 2.1.1.107). Catalysed by uroporphyrin-III C-methyltransferase: cobA (LVD17_03575), cobA (LVD17_11515).
7. Precorrin 2 => Sirohydrochlorin. Precorrin 2 + NAD+ <=> Sirohydrochlorin + NADH + H+ (R03947, EC 1.3.1.76). Catalysed by precorrin-2 dehydrogenase: LVD17_03580.
8. Sirohydrochlorin => Siroheme. Reaction R02864. No gene is listed for this step.

[Further reactions]
Cobyrinate => Cob(II)yrinate a,c diamide. Cobyrinate + 2 L-Glutamine + 2 ATP + 2 H2O <=> Cob(II)yrinate a,c diamide + 2 L-Glutamate + 2 ADP + 2 Orthophosphate (R05815, EC 6.3.5.11). Catalysed by cobyrinic acid a,c-diamide synthase: LVD17_09205.
Hydrogenobyrinate => Hydrogenobyrinate a,c diamide. Hydrogenobyrinate + 2 L-Glutamine + 2 ATP + 2 H2O <=> Hydrogenobyrinate a,c diamide + 2 Orthophosphate + 2 L-Glutamate + 2 ADP (R05224, EC 6.3.5.9). Catalysed by cobyrinic acid a,c-diamide synthase: LVD17_09205.
Hydrogenobyrinate a,c diamide => Cob(II)yrinate a,c diamide. Hydrogenobyrinate a,c diamide + Cobalt ion + ATP + H2O <=> Cob(II)yrinate a,c diamide + Orthophosphate + ADP + H+ (R05227, EC 6.6.1.2). Catalysed by cobaltochelatase CobN: cobN (LVD17_09190).
Coproporphyrin III => Fe-coproporphyrin III. Fe-coproporphyrin III + 2 H+ <=> Coproporphyrin III + Fe2+ (R11329, EC 4.99.1.9). Catalysed by protoporphyrin/coproporphyrin ferrochelatase: hemH.
Cob(I)yrinate a,c diamide => Adenosyl cobyrinate a,c diamide. Cob(I)yrinate a,c diamide + ATP <=> Adenosyl cobyrinate a,c diamide + Triphosphate (R05220, EC 2.5.1.17). Catalysed by cob(I)alamin adenosyltransferase: LVD17_04130, LVD17_09200.
Uroporphyrinogen I => Coproporphyrinogen I. Uroporphyrinogen I <=> Coproporphyrinogen I + 4 CO2 (R04972, EC 4.1.1.37). Catalysed by uroporphyrinogen decarboxylase: hemE.
Protoporphyrin => Magnesium protoporphyrin. ATP + Protoporphyrin + Magnesium cation + H2O <=> ADP + Orthophosphate + Magnesium protoporphyrin + 2 H+ (R03877, EC 6.6.1.1). Catalysed by magnesium chelatase subunit I: LVD17_09220, LVD17_14200.
Heme => Heme O. Heme + H2O + trans,trans-Farnesyl diphosphate <=> Heme O + Diphosphate (R07411, EC 2.5.1.141). Catalysed by heme o synthase: cyoE (LVD17_27610).
Heme O => Heme A. Heme O + H2O + 2 Acceptor <=> Heme A + 2 Reduced acceptor (R07412, EC 1.17.99.9). Catalysed by heme a synthase: LVD17_27615.
Cob(I)alamin => Cobamide coenzyme. ATP + Cob(I)alamin <=> Triphosphate + Cobamide coenzyme (R01492, EC 2.5.1.17). Catalysed by cob(I)alamin adenosyltransferase: LVD17_04130, LVD17_09200.
L-Threonine O-3-phosphate => D-1-Aminopropan-2-ol O-phosphate. L-Threonine O-3-phosphate <=> D-1-Aminopropan-2-ol O-phosphate + CO2 (R06530, EC 4.1.1.81). Catalysed by threonine-phosphate decarboxylase: LVD17_09270.
Cobinamide => Adenosyl cobinamide. ATP + Cobinamide <=> Triphosphate + Adenosyl cobinamide (R07268, EC 2.5.1.17). Catalysed by cob(I)alamin adenosyltransferase: LVD17_04130, LVD17_09200.

[Modules complete in this genome]
Heme biosynthesis, plants and bacteria, glutamate => heme (M00121)
Cobalamin biosynthesis, cobyrinate a,c-diamide => cobalamin (M00122)
